LPS lipid A biosynthesis in Bombilactobacillus mellifer

Class: Bacterial outer membrane biogenesis. Proteins placed by automatic annotation (unreviewed entries).

Member: UDP-N-acetylglucosamine diphosphorylase (EC 2.7.7.23); glucosamine-1-phosphate N-acetyltransferase (EC 2.3.1.157). Genes: glmU (JG30_13940, A0A0F4LT21)
  N-acetyl-alpha-D-glucosamine 1-phosphate + UTP + H(+) = UDP-N-acetyl-alpha-D-glucosamine + diphosphate [RHEA:13509]
  alpha-D-glucosamine 1-phosphate + acetyl-CoA = N-acetyl-alpha-D-glucosamine 1-phosphate + CoA + H(+) [RHEA:13725]
